Cell wall organisation > pectin > rhamnogalacturonan I > modification and degradation > glycosyltransferase (MUCI70)
Arabidopsis thaliana, MapMan bin assignment (PLAZA 5.0)

Identifier: 21.3.2.2.5
Parent bin: Cell wall organisation > pectin > rhamnogalacturonan I > modification and degradation

Genes assigned to this bin (2):
- AT1G28240 (strawberry notch protein (DUF616))
- AT1G53040 (tRNA (met) cytidine acetyltransferase, putative (DUF616))
